One subsystem of EMBL GEMs Cyanobium gracile PCC 6307, a genome-scale metabolic model of Cyanobium gracile PCC 6307: 4 reactions and 3 genes.
The model file names no subsystems; reactions are grouped by the subsystem or pathway that their identifiers have in BiGG, VMH, KEGG or MetaCyc, so a group may be only a fragment of its pathway.

1. Oxygen Independent coproporphyrinogen-III oxidase
   2 S-Adenosyl-L-methionine + Coproporphyrinogen III + 2 NADPH + 2 Ferredoxin (oxidized form 4:2) -> 2 CO2 + 2 5'-Deoxyadenosine + 2 H+ + 2 L-Methionine + 2 NADP+ + Protoporphyrinogen IX + 2 Ferredoxin (reduced form 4:2)  (cytosol)
   Genes: WP_015108980.1

2. Hydroxymethylpyrimidine kinase (CTP)
   4-Amino-5-hydroxymethyl-2-methylpyrimidine + CTP -> 4-Amino-2-methyl-5-phosphomethylpyrimidine + CDP + H+  (cytosol)

3. 5,10-methylenetetrahydrofolate reductase (FADH2), EC 1.7.99.5
   FADH2 + H+ + 5,10-Methylenetetrahydrofolate -> 5-Methyltetrahydrofolate + FAD  (cytosol)
   Genes: WP_015110407.1

4. Phosphopantothenate-cysteine ligase, EC 6.3.2.5
   D-4'-Phosphopantothenate + CTP + L-Cysteine -> N-((R)-4-Phosphopantothenoyl)-L-cysteine + CDP + H+ + Phosphate  (cytosol)
   Genes: WP_015109470.1

Genes: WP_015108980.1, WP_015110407.1, WP_015109470.1

Subsystem: Vitamins and Cofactor Biosynthesis